Peptidoglycan biosynthesis in Taibaiella soli

Class: Cell wall biogenesis. Proteins placed by automatic annotation (unreviewed entries).

Member: D-alanine--D-alanine ligase (EC 6.3.2.4). Genes: ddl (DN068_20625, A0A2W2A714)
  2 D-alanine + ATP = D-alanyl-D-alanine + ADP + phosphate + H(+) [RHEA:11224]
Member: UDP-N-acetylmuramate dehydrogenase (EC 1.3.1.98). Genes: murB (DN068_10375, A0A2W2BY81)
  UDP-N-acetyl-alpha-D-muramate + NADP(+) = UDP-N-acetyl-3-O-(1-carboxyvinyl)-alpha-D-glucosamine + NADPH + H(+) [RHEA:12248]
Member: glutamate racemase (EC 5.1.1.3). Genes: murI (DN068_10850, A0A2W2AC82)
  L-glutamate = D-glutamate [RHEA:12813]
Member: UDP-N-acetylmuramoyl-L-alanine--D-glutamate ligase (EC 6.3.2.9). Genes: murD (DN068_13350, A0A2W2AAR0)
  UDP-N-acetyl-alpha-D-muramoyl-L-alanine + D-glutamate + ATP = UDP-N-acetyl-alpha-D-muramoyl-L-alanyl-D-glutamate + ADP + phosphate + H(+) [RHEA:16429]
Member: UDP-N-acetylglucosamine 1-carboxyvinyltransferase (EC 2.5.1.7). Genes: murA (DN068_09675, A0A2W2AHV5)
  phosphoenolpyruvate + UDP-N-acetyl-alpha-D-glucosamine = UDP-N-acetyl-3-O-(1-carboxyvinyl)-alpha-D-glucosamine + phosphate [RHEA:18681]
Member: UDP-N-acetylmuramate--L-alanine ligase (EC 6.3.2.8). Genes: murC (DN068_13365, A0A2W2B7U6)
  UDP-N-acetyl-alpha-D-muramate + L-alanine + ATP = UDP-N-acetyl-alpha-D-muramoyl-L-alanine + ADP + phosphate + H(+) [RHEA:23372]
Member: UDP-N-acetylmuramoyl-L-alanyl-D-glutamate--2,6-diaminopimelate ligase (EC 6.3.2.13). Genes: murE (DN068_13340, A0A2W2AAB4)
  UDP-N-acetyl-alpha-D-muramoyl-L-alanyl-D-glutamate + meso-2,6-diaminopimelate + ATP = UDP-N-acetyl-alpha-D-muramoyl-L-alanyl-gamma-D-glutamyl-meso-2,6-diaminopimelate + ADP + phosphate + H(+) [RHEA:23676]
Member: peptidoglycan glycosyltransferase (EC 2.4.99.28). Genes: mtgA (DN068_16610, A0A2W2AHJ1)
  [GlcNAc-(1->4)-Mur2Ac(oyl-L-Ala-gamma-D-Glu-L-Lys-D-Ala-D-Ala)](n)-di-trans,octa-cis-undecaprenyl diphosphate + beta-D-GlcNAc-(1->4)-Mur2Ac(oyl-L-Ala-gamma-D-Glu-L-Lys-D-Ala-D-Ala)-di-trans,octa-cis-undecaprenyl diphosphate = [GlcNAc-(1->4)-Mur2Ac(oyl-L-Ala-gamma-D-Glu-L-Lys-D-Ala-D-Ala)](n+1)-di-trans,octa-cis-undecaprenyl diphosphate + di-trans,octa-cis-undecaprenyl diphosphate + H(+) [RHEA:23708]
Member: UDP-N-acetylmuramoyl-tripeptide--D-alanyl-D-alanine ligase (EC 6.3.2.10). Genes: murF (DN068_17850, A0A2W2B5M9)
  D-alanyl-D-alanine + UDP-N-acetyl-alpha-D-muramoyl-L-alanyl-gamma-D-glutamyl-meso-2,6-diaminopimelate + ATP = UDP-N-acetyl-alpha-D-muramoyl-L-alanyl-gamma-D-glutamyl-meso-2,6-diaminopimeloyl-D-alanyl-D-alanine + ADP + phosphate + H(+) [RHEA:28374]
Member: phospho-N-acetylmuramoyl-pentapeptide-transferase (EC 2.7.8.13). Genes: mraY (DN068_13345, A0A2W2BFU4)
  UDP-N-acetyl-alpha-D-muramoyl-L-alanyl-gamma-D-glutamyl-meso-2,6-diaminopimeloyl-D-alanyl-D-alanine + di-trans,octa-cis-undecaprenyl phosphate = di-trans,octa-cis-undecaprenyl diphospho-N-acetyl-alpha-D-muramoyl-L-alanyl-D-glutamyl-meso-2,6-diaminopimeloyl-D-alanyl-D-alanine + UMP [RHEA:28386]
Member: undecaprenyldiphospho-muramoylpentapeptide beta-N-acetylglucosaminyltransferase (EC 2.4.1.227). Genes: murG (DN068_13360, A0A2W2AX94)
  di-trans,octa-cis-undecaprenyl diphospho-N-acetyl-alpha-D-muramoyl-L-alanyl-D-glutamyl-meso-2,6-diaminopimeloyl-D-alanyl-D-alanine + UDP-N-acetyl-alpha-D-glucosamine = di-trans,octa-cis-undecaprenyl diphospho-[N-acetyl-alpha-D-glucosaminyl-(1->4)]-N-acetyl-alpha-D-muramoyl-L-alanyl-D-glutamyl-meso-2,6-diaminopimeloyl-D-alanyl-D-alanine + UDP + H(+) [RHEA:31227]
Other members. Genes: DN068_07220 (A0A2W2B0L0), DN068_00910 (A0A2W2B426), DN068_11085 (A0A2W2BAN6)
